Fatty acid biosynthesis in Nannochloropsis salina CCMP1776

Class: Lipid metabolism. Proteins placed by automatic annotation (unreviewed entries).

Member: very-long-chain (3R)-3-hydroxyacyl-CoA dehydratase (EC 4.2.1.134). Genes: NSK_000799 (A0A4D9DD41)
  a very-long-chain (3R)-3-hydroxyacyl-CoA = a very-long-chain (2E)-enoyl-CoA + H2O [RHEA:45812]
Other members. Genes: NSK_002992 (A0A4D9D1Q5)
